Organism: Punica granatum
Source: MapMan bin assignment (PLAZA 5.0)

Genes assigned to this bin (1):
- PGR031G1993

MapMan bin: Carbohydrate metabolism > nucleotide sugar biosynthesis > UDP-N-acetylglucosamine biosynthesis > de novo biosynthesis > N-acetylglucosamine-phosphate mutase
Identifier: 3.13.9.1.3
Parent bin: Carbohydrate metabolism > nucleotide sugar biosynthesis > UDP-N-acetylglucosamine biosynthesis > de novo biosynthesis
